L-isoleucine biosynthesis in Paenibacillus sabinae T27

Class: Amino-acid biosynthesis. Proteins placed by automatic annotation (unreviewed entries).

Sub-pathway: 2-oxobutanoate from L-threonine
Step 1 of 1: threonine ammonia-lyase (EC 4.3.1.19). Genes: ilvA (PSAB_03125, X4Z733)
  L-threonine = 2-oxobutanoate + NH4(+) [RHEA:22108]

Sub-pathway: 2-oxobutanoate from pyruvate
Step 1 of 3: (R)-citramalate synthase (EC 2.3.3.21). Genes: PSAB_09810 (X4ZZ03)
  pyruvate + acetyl-CoA + H2O = (3R)-citramalate + CoA + H(+) [RHEA:19045]

Sub-pathway: L-isoleucine from 2-oxobutanoate
Step 1 of 4: acetolactate synthase (EC 2.2.1.6). Genes: PSAB_06615 (X4ZFP7), PSAB_06620 (X4ZVE8)
  2 pyruvate + H(+) = (2S)-2-acetolactate + CO2 [RHEA:25249]
Step 2 of 4: ketol-acid reductoisomerase (NADP(+)) (EC 1.1.1.86); ketol-acid reductoisomerase [NAD(P)(+)] (EC 1.1.1.383). Genes: ilvC (PSAB_06625, X4ZX34)
  (2R)-2,3-dihydroxy-3-methylbutanoate + NADP(+) = (2S)-2-acetolactate + NADPH + H(+) [RHEA:22068]
  (2R,3R)-2,3-dihydroxy-3-methylpentanoate + NADP(+) = (S)-2-ethyl-2-hydroxy-3-oxobutanoate + NADPH + H(+) [RHEA:13493]
Step 3 of 4: dihydroxy-acid dehydratase (EC 4.2.1.9). Genes: PSAB_22935 (X5A6P4)
  (2R)-2,3-dihydroxy-3-methylbutanoate = 3-methyl-2-oxobutanoate + H2O [RHEA:24809]
Step 3 of 4: dihydroxy-acid dehydratase (EC 4.2.1.9). Genes: ilvD (PSAB_07915, X4ZIH5)
  (2R)-2,3-dihydroxy-3-methylbutanoate = 3-methyl-2-oxobutanoate + H2O [RHEA:24809]
  (2R,3R)-2,3-dihydroxy-3-methylpentanoate = (S)-3-methyl-2-oxopentanoate + H2O [RHEA:27694]
Step 4 of 4: branched-chain-amino-acid transaminase (EC 2.6.1.42). Genes: ilvE (PSAB_18230, X4ZPT1)
  L-leucine + 2-oxoglutarate = 4-methyl-2-oxopentanoate + L-glutamate [RHEA:18321]
  L-valine + 2-oxoglutarate = 3-methyl-2-oxobutanoate + L-glutamate [RHEA:24813]
  L-isoleucine + 2-oxoglutarate = (S)-3-methyl-2-oxopentanoate + L-glutamate [RHEA:24801]
